Ubiquinone and other terpenoid-quinone biosynthesis - Leopardus geoffroyi (Geoffroy's cat)
KEGG pathway lgf00130
Organism: Leopardus geoffroyi (Geoffroy's cat) (Eukaryotes > Animals > Mammals > Carnivora)
Derived from the reference map by orthology, which does not show that the pathway is active here.
Class: Metabolism > Metabolism of cofactors and vitamins

Ubiquinone biosynthesis, eukaryotes, 4-hydroxybenzoate + polyprenyl-PP => ubiquinone (module M00128, complete in this genome):
Step 1: 4-Hydroxybenzoate + all-trans-Polyprenyl diphosphate => 4-Hydroxy-3-polyprenylbenzoate. all-trans-Polyprenyl diphosphate + 4-Hydroxybenzoate <=> 4-Hydroxy-3-polyprenylbenzoate + Diphosphate (R05000, EC 2.5.1.39). Catalysed by 4-hydroxybenzoate polyprenyltransferase: COQ2 (123595753).
Step 2: 4-Hydroxy-3-polyprenylbenzoate => 3,4-Dihydroxy-5-polyprenylbenzoate. 4-Hydroxy-3-polyprenylbenzoate + 2 Reduced [2Fe-2S] ferredoxin + Oxygen + 2 H+ <=> 3,4-Dihydroxy-5-polyprenylbenzoate + 2 Oxidized [2Fe-2S] ferredoxin + H2O (R08770, EC 1.14.15.45). Catalysed by 4-hydroxy-3-polyprenylbenzoate 5-hydroxylase / 2-methoxy-6-polyprenylphenol 4-hydroxylase: COQ6 (123582006).
Step 3: 3,4-Dihydroxy-5-polyprenylbenzoate => 3-Methoxy-4-hydroxy-5-polyprenylbenzoate. 3,4-Dihydroxy-5-polyprenylbenzoate + S-Adenosyl-L-methionine <=> 3-Methoxy-4-hydroxy-5-polyprenylbenzoate + S-Adenosyl-L-homocysteine (R08771, EC 2.1.1.114). Catalysed by polyprenyldihydroxybenzoate methyltransferase / 3-demethylubiquinol 3-O-methyltransferase: COQ3 (123608769).
Step 4: 3-Methoxy-4-hydroxy-5-polyprenylbenzoate => 2-Polyprenyl-6-methoxyphenol. 3-Methoxy-4-hydroxy-5-polyprenylbenzoate <=> 2-Polyprenyl-6-methoxyphenol + CO2 (R08772, EC 4.1.1.130). Catalysed by 4-hydroxy-3-methoxy-5-polyprenylbenzoate decarboxylase: COQ4 (123592486).
Step 5: 2-Polyprenyl-6-methoxyphenol => 2-Methoxy-6-all-trans-polyprenyl-1,4-benzoquinol. 2-Polyprenyl-6-methoxyphenol + 2 Reduced [2Fe-2S] ferredoxin + Oxygen + 2 H+ <=> 2-Methoxy-6-all-trans-polyprenyl-1,4-benzoquinol + 2 Oxidized [2Fe-2S] ferredoxin + H2O (R13426, EC 1.14.15.46). Catalysed by 4-hydroxy-3-polyprenylbenzoate 5-hydroxylase / 2-methoxy-6-polyprenylphenol 4-hydroxylase: COQ6.
Step 6: 2-Methoxy-6-all-trans-polyprenyl-1,4-benzoquinol => 5-Methoxy-2-methyl-3-(all-trans-polyprenyl)benzene-1,4-diol. S-Adenosyl-L-methionine + 2-Methoxy-6-all-trans-polyprenyl-1,4-benzoquinol <=> S-Adenosyl-L-homocysteine + 5-Methoxy-2-methyl-3-(all-trans-polyprenyl)benzene-1,4-diol (R09737, EC 2.1.1.201). Catalysed by 2-methoxy-6-polyprenyl-1,4-benzoquinol methylase: COQ5 (123588006).
Step 7: 5-Methoxy-2-methyl-3-(all-trans-polyprenyl)benzene-1,4-diol <=> 2-Polyprenyl-3-methyl-6-methoxy-1,4-benzoquinone. Reaction R13456. No gene is listed for this step.
Step 8: 2-Polyprenyl-3-methyl-6-methoxy-1,4-benzoquinone => 2-Polyprenyl-3-methyl-5-hydroxy-6-methoxy-1,4-benzoquinone. 2-Polyprenyl-3-methyl-6-methoxy-1,4-benzoquinone + NADH + Oxygen <=> 2-Polyprenyl-3-methyl-5-hydroxy-6-methoxy-1,4-benzoquinone + NAD+ + H2O (R13408, EC 1.14.13.253). Catalysed by 3-demethoxyubiquinone 3-hydroxylase (NADH): COQ7 (123588926).
Step 9: 2-Polyprenyl-3-methyl-5-hydroxy-6-methoxy-1,4-benzoquinone <=> Ubiquinone. 2-Polyprenyl-3-methyl-5-hydroxy-6-methoxy-1,4-benzoquinone + S-Adenosyl-L-methionine <=> Ubiquinone + S-Adenosyl-L-homocysteine (R08781, EC 2.1.1.64). Catalysed by polyprenyldihydroxybenzoate methyltransferase / 3-demethylubiquinol 3-O-methyltransferase: COQ3.

Further reactions:
* Phylloquinol => Vitamin K1 epoxide. Gla protein + Vitamin K1 epoxide + H2O <=> Gla protein precursor + Phylloquinol + CO2 + Oxygen (R05144, EC 4.1.1.90). Catalysed by vitamin K-dependent gamma-carboxylase: GGCX (123581049).
* Vitamin K1 epoxide => Phylloquinone. Phylloquinone + Oxidized dithiothreitol + H2O <=> Vitamin K1 epoxide + Dithiothreitol (R03511, EC 1.17.4.4). Catalysed by vitamin-K-epoxide reductase (warfarin-sensitive): VKORC1L1 (123589547), VKORC1 (123589565).
* Phylloquinone => Phylloquinol. Phylloquinone + NADH + H+ <=> Phylloquinol + NAD+ (R03816, EC 1.6.5.2). Catalysed by NAD(P)H dehydrogenase (quinone): NQO1 (123579382).
* Menaquinol => 2,3-Epoxymenaquinone. 2,3-Epoxymenaquinone + Gla protein + H2O <=> Menaquinol + Gla protein precursor + CO2 + Oxygen (R09991, EC 4.1.1.90). Catalysed by vitamin K-dependent gamma-carboxylase: GGCX.
* 2,3-Epoxymenaquinone => Menaquinone. 2,3-Epoxymenaquinone + Dithiothreitol <=> Menaquinone + Oxidized dithiothreitol + H2O (R09992, EC 1.17.4.4). Catalysed by vitamin-K-epoxide reductase (warfarin-sensitive): VKORC1L1, VKORC1.
* Menaquinone => Menaquinol. Menaquinone + H+ + NADH <=> Menaquinol + NAD+ (R02964, EC 1.6.5.2). Catalysed by NAD(P)H dehydrogenase (quinone): NQO1.
* L-Tyrosine => 3-(4-Hydroxyphenyl)pyruvate. L-Tyrosine + 2-Oxoglutarate <=> 3-(4-Hydroxyphenyl)pyruvate + L-Glutamate (R00734, EC 2.6.1.5). Catalysed by tyrosine aminotransferase: TAT (123579412).
* 2-Hexaprenyl-3-methyl-5-hydroxy-6-methoxy-1,4-benzoquinone => Ubiquinone. 2-Hexaprenyl-3-methyl-5-hydroxy-6-methoxy-1,4-benzoquinone + S-Adenosyl-L-methionine <=> Ubiquinone-6 + S-Adenosyl-L-homocysteine (R02175, EC 2.1.1.64). Catalysed by polyprenyldihydroxybenzoate methyltransferase / 3-demethylubiquinol 3-O-methyltransferase: COQ3.
* S-Adenosyl-L-methionine + 3-Demethylubiquinone-9 <=> S-Adenosyl-L-homocysteine + Ubiquinone-9 (R07235, EC 2.1.1.64). Catalysed by polyprenyldihydroxybenzoate methyltransferase / 3-demethylubiquinol 3-O-methyltransferase: COQ3.
* 2-Polyprenyl-6-methoxyphenol + Oxygen <=> 2-Polyprenyl-6-methoxy-1,4-benzoquinone + H2O (R08773, EC 1.14.13.-). Catalysed by 4-hydroxy-3-polyprenylbenzoate 5-hydroxylase / 2-methoxy-6-polyprenylphenol 4-hydroxylase: COQ6.
* 2-Polyprenyl-6-methoxy-1,4-benzoquinone + S-Adenosyl-L-methionine <=> 2-Polyprenyl-3-methyl-6-methoxy-1,4-benzoquinone + S-Adenosyl-L-homocysteine (R08774). Catalysed by 2-methoxy-6-polyprenyl-1,4-benzoquinol methylase: COQ5.

Modules complete in this genome:
* Ubiquinone biosynthesis, eukaryotes, 4-hydroxybenzoate + polyprenyl-PP => ubiquinone (M00128)
